Dimethylallyl diphosphate biosynthesis in Gynuella sunshinyii YC6258

Class: Isoprenoid biosynthesis. Proteins placed by automatic annotation (unreviewed entries).

Sub-pathway: dimethylallyl diphosphate from (2E)-4-hydroxy-3-methylbutenyl diphosphate
Step 1 of 1: 4-hydroxy-3-methylbut-2-enyl diphosphate reductase (EC 1.17.7.4). Genes: ispH (YC6258_05398, A0A0C5VVT9)
  dimethylallyl diphosphate + 2 oxidized [2Fe-2S]-[ferredoxin] + H2O = (2E)-4-hydroxy-3-methylbut-2-enyl diphosphate + 2 reduced [2Fe-2S]-[ferredoxin] + 2 H(+) [RHEA:24825]
  isopentenyl diphosphate + 2 oxidized [2Fe-2S]-[ferredoxin] + H2O = (2E)-4-hydroxy-3-methylbut-2-enyl diphosphate + 2 reduced [2Fe-2S]-[ferredoxin] + 2 H(+) [RHEA:24488]
